Organism: Medicago truncatula
Source: MtruncatulaCyc table of 20230103 (computationally predicted pathway/genome database)

Reaction steps:
1. ammonium + L-glutamate + ATP => H+ + L-glutamine + ADP + phosphate (EC 6.3.1.2)
   enzyme: glutamine synthetase, encoded by MtrunA17_Chr1g0179971, MtrunA17_Chr1g0180001, MtrunA17_Chr1g0180151, MtrunA17_Chr1g0180191, MtrunA17_Chr1g0180211, MtrunA17_Chr2g0287181, MtrunA17_Chr2g0287211, MtrunA17_Chr3g0091051, MtrunA17_Chr3g0091091, MtrunA17_Chr3g0110261, MtrunA17_Chr5g0434471, MtrunA17_Chr6g0471351, MtrunA17_Chr6g0479141, MtrunA17_Chr8g0364341
2. L-glutamine + 2-oxoglutarate + NADH + H+ => 2 L-glutamate + NAD+ (EC 1.4.1.14)
   enzyme: glutamate synthase, encoded by MtrunA17_Chr1g0157841, MtrunA17_Chr1g0157851

Genes (16): MtrunA17_Chr1g0179971, MtrunA17_Chr1g0180001, MtrunA17_Chr1g0180151, MtrunA17_Chr1g0180191, MtrunA17_Chr1g0180211, MtrunA17_Chr2g0287181, MtrunA17_Chr2g0287211, MtrunA17_Chr3g0091051, MtrunA17_Chr3g0091091, MtrunA17_Chr3g0110261, MtrunA17_Chr5g0434471, MtrunA17_Chr6g0471351, MtrunA17_Chr6g0479141, MtrunA17_Chr8g0364341, MtrunA17_Chr1g0157841, MtrunA17_Chr1g0157851

Pathway name: ammonia assimilation cycle I

Identifier: PWY-6963
Synonyms: GS/GOGAT pathway
Pathway class: Ammonia Assimilation
Part of: superpathway of ammonia assimilation (plants)
Sub-pathways: L-glutamine biosynthesis I; L-glutamate biosynthesis IV
Evidence in the reference record: computational

Summary (from the reference record of this pathway):
The primary nitrogen assimilation routes in photosynthetic eukaryotes and prokaryotes are nitrogen fixation, nitrate assimilation, and ammonia assimilation. Ammonia is liberated by photorespiration, protein and amino acid metabolism, and the breakdown of nitrogen transport compounds. The rate of ammonia generation during photorespiration is about 10 times the rate of nitrate assimilation. The ammonia released from photorespiration is immediately re-assimilated via the ammonia assimilation cycle. The net result of this cycle is the conversion of one molecule of ammonia to one molecule of glutamate at the expense of one ATP molecule. The pathway includes two steps catalyzed by glutamine synthetase (GS) and glutamate synthase (also known as glutamine oxoglutarate aminotansferase or GOGAT), and thus is often referred to as the GS/GOGAT pathway. Two types of GOGAT are known in photosynthetic organisms - NADH-dependent, and ferredoxin-dependent. NADH-GOGAT is found in the nucleus of vascular plants, fungi, and diatoms. The ferredoxin-dependent enzyme is only found in Cyanobacteria and photosynthetic eukaryotes (see ammonia assimilation cycle II). An NADPH-dependent version of GOGAT is found in non-photosynthetic bacteria and archaea (see ammonia assimilation cycle III).
